# Selenocompound metabolism - Candidatus Vallotiella hemipterorum
KEGG pathway vtr00450
Organism: Candidatus Vallotiella hemipterorum (Prokaryotes > Bacteria > Betaproteobacteria > Vallotiella)
Derived from the reference map by orthology, which does not show that the pathway is active here.
Class: Metabolism > Metabolism of other amino acids

Reactions
- Selenohomocysteine => L-Selenomethionine. Selenohomocysteine + 5-Methyltetrahydropteroyltri-L-glutamate <=> L-Selenomethionine + Tetrahydropteroyltri-L-glutamate (R09365, EC 2.1.1.14). Catalysed by 5-methyltetrahydropteroyltriglutamate--homocysteine methyltransferase: metE (MYVALT_G_00250).
- L-Selenomethionine => Selenomethionyl-tRNA(Met). ATP + L-Selenomethionine + tRNA(Met) <=> AMP + Diphosphate + Selenomethionyl-tRNA(Met) (R04773, EC 6.1.1.10). Catalysed by methionyl-tRNA synthetase: metG (MYVALT_F_01360).
- Selenite => Hydrogen selenide. Hydrogen selenide + 3 NADP+ + 3 H2O <=> Selenite + 3 NADPH + 5 H+ (R03596, EC 1.8.1.9). Catalysed by thioredoxin reductase (NADPH): trxB (MYVALT_F_01610).
- Methylselenic acid => Methaneselenol. 2 NADPH + 2 H+ + Methylselenic acid <=> 2 NADP+ + 2 H2O + Methaneselenol (R09372, EC 1.8.1.9). Catalysed by thioredoxin reductase (NADPH): trxB.
